A KEGG organism pathway
Organism: Carnobacterium viridans (Prokaryotes > Bacteria > Bacilli > Carnobacterium)
Genes are placed on KEGG's reference pathway by orthology. The organism may not use every step.
Only part of this genome's gene assignments is listed here.

Reactions
  Apo-[acyl-carrier protein] => Acyl-carrier protein. CoA + Apo-[acyl-carrier protein] <=> Adenosine 3',5'-bisphosphate + Acyl-carrier protein (R01625, EC 2.7.8.7). Catalysed by holo-[acyl-carrier protein] synthase: acpS (LHA31_05600).

This pathway is Mycolic acid biosynthesis - Carnobacterium viridans.
KEGG pathway cvd00074
Class: Metabolism > Lipid metabolism
